AMP biosynthesis via salvage pathway in Suttonella indologenes

Class: Purine metabolism. Proteins placed by automatic annotation (unreviewed entries).

Sub-pathway: AMP from ADP
Step 1 of 1: adenylate kinase (EC 2.7.4.3). Genes: adk (NCTC10717_01807, A0A380N0L6)
  AMP + ATP = 2 ADP [RHEA:12973]

Sub-pathway: AMP from adenine
Step 1 of 1: adenine phosphoribosyltransferase (EC 2.4.2.7). Genes: apt (NCTC10717_02247, A0A380N111)
  AMP + diphosphate = 5-phospho-alpha-D-ribose 1-diphosphate + adenine [RHEA:16609]
